Glycine cleavage in Salipaludibacillus LMS25

Genome GCF_024362805.1 (Bacilli); 5 of 5 orthologous groups present.

- GcvP1, Glycine cleavage system protein P (pyridoxal-binding), N-terminal domain (COG0403; EC 1.4.4.2): MM221_RS18365 (WP_255235682.1, 450 aa)
- GcvP2, Glycine cleavage system protein P (pyridoxal-binding), C-terminal domain (COG1003; EC 1.4.4.2): MM221_RS18370 (WP_255235683.1, 488 aa)
- GcvT, Glycine cleavage system protein T (aminomethyltransferase) (COG0404; EC 2.1.2.10): MM221_RS18360 (WP_255235681.1, 362 aa)
- GcvH, Glycine cleavage system protein H (lipoate-binding) (COG0509): MM221_RS04915 (WP_255237097.1, 127 aa)
- Lpd, Dihydrolipoyl dehydrogenase (COG1249; EC 1.8.1.4): MM221_RS01185 (WP_255236444.1, 469 aa), MM221_RS07285 (WP_255237536.1, 642 aa), MM221_RS10325 (WP_255238043.1, 464 aa), MM221_RS18605 (WP_255235724.1, 475 aa)
